Lipoprotein biosynthesis (N-acyl transfer) in Vibrio rumoiensis 1S-45

Class: Protein modification. Proteins placed by automatic annotation (unreviewed entries).

Member: apolipoprotein N-acyltransferase (EC 2.3.1.269). Genes: lnt (A1QC_06865, A0A1E5E3A9)
  N-terminal S-1,2-diacyl-sn-glyceryl-L-cysteinyl-[lipoprotein] + a glycerophospholipid = N-acyl-S-1,2-diacyl-sn-glyceryl-L-cysteinyl-[lipoprotein] + a 2-acyl-sn-glycero-3-phospholipid + H(+) [RHEA:48228]
